Fatty acid biosynthesis in Cyclospora cayetanensis

Class: Lipid metabolism. Proteins placed by automatic annotation (unreviewed entries).

Member: very-long-chain (3R)-3-hydroxyacyl-CoA dehydratase (EC 4.2.1.134). Genes: cyc_02534 (A0A1D3CVD1), LOC34619375 (A0A6P6RWC3)
  a very-long-chain (3R)-3-hydroxyacyl-CoA = a very-long-chain (2E)-enoyl-CoA + H2O [RHEA:45812]
